Glycosylphosphatidylinositol-anchor biosynthesis in Populus tomentosa

Class: Glycolipid biosynthesis. Proteins placed by automatic annotation (unreviewed entries).

Other members. Genes: A0A1L6K4F9, A0A1X9IZ20
